AGORA2 Weissella confusa LBAE C39 2: Arginine and proline metabolism
Organism: Weissella confusa LBAE C39 2
14 reactions and 12 genes.

1. 1-Pyrroline-4-hydroxy-2-carboxylate aminohydrolase (decyclizing), EC 3.5.4.22
   1-Pyrroline-4-hydroxy-2-carboxylate + Water + proton ⇌ 2,5-Dioxopentanoate + Ammonium  (cytosol)
   Genes: g.24438.CDS.1177

2. Arginine deiminase, EC 3.5.3.6
   L-arginine + Water → L-citrulline + Ammonium  (cytosol)
   Genes: g.24438.CDS.481 or g.24438.CDS.481

3. Carbamate kinase, EC 2.7.2.2
   ATP + Carbon dioxide + Ammonium ⇌ ADP + Carbamoyl phosphate + 2 proton  (cytosol)
   Genes: g.24438.CDS.398

4. N-acetylornithine carbamoyltransferase, EC 2.1.3.9
   N(2)-acetyl-L-ornithine + Carbamoyl phosphate → N-Acetyl-L-citrulline + hydrogenphosphate  (cytosol)
   Genes: 1127131.3.peg.950

5. L-Erythro-4-Hydroxyglutamate:2-Oxoglutarate Aminotransferase, EC 2.6.1.1
   2-Oxoglutarate + erythro-4-hydroxy-L-glutamate(1-) → 4-hydroxy-2-oxoglutarate(2-) + L-glutamate  (cytosol)
   Genes: g.24438.CDS.1275 or g.24438.CDS.951

6. ornithine transacetylase, EC 2.3.1.35
   N(2)-acetyl-L-ornithine + L-glutamate ⇌ N-acetyl-L-glutamate(2-) + Ornithine  (cytosol)
   Genes: 1127131.3.447_17.peg

7. gamma-glutamyl-gamma aminobutyric acid dehydrogenase, EC 1.2.1.-
   gamma-glutamyl-gamma-butyraldehyde + Water + Nicotinamide adenine dinucleotide phosphate ⇌ gamma-glutamyl-gamma aminobutyric acid + 2 proton + Nicotinamide adenine dinucleotide phosphate - reduced  (cytosol)
   Genes: g.24438.CDS.428

8. Gamma-glutamyl-gamma aminobutyric acid dehydrogenase, NAD, EC 1.2.1.-
   gamma-glutamyl-gamma-butyraldehyde + Water + Nicotinamide adenine dinucleotide ⇌ gamma-glutamyl-gamma aminobutyric acid + 2 proton + Nicotinamide adenine dinucleotide - reduced  (cytosol)
   Genes: g.24438.CDS.428

9. methylthioadenosine nucleosidase, EC 3.2.2.16
   5-Methylthioadenosine + Water → 5-Methylthio-D-ribose + Adenine  (cytosol)
   Genes: g.24438.CDS.163 and g.24438.CDS.163

10. L-ProlineNADP+ 5-oxidoreductase, EC 1.5.1.2
   Nicotinamide adenine dinucleotide phosphate + L-proline ⇌ 1-Pyrroline-5-carboxylate + 2 proton + Nicotinamide adenine dinucleotide phosphate - reduced  (cytosol)
   Genes: 1127131.3.peg.415

11. L-ProlineNAD+ 5-Oxidoreductase, EC 1.5.1.2, 1.5.99.8
   Nicotinamide adenine dinucleotide + L-proline → 1-Pyrroline-5-carboxylate + 2 proton + Nicotinamide adenine dinucleotide - reduced  (cytosol)
   Genes: g.24438.CDS.437

12. Succinylarginine dihydrolase, EC 2.6.1.69
   2 Water + 2 proton + N2-Succinyl-L-arginine → Carbon dioxide + 2 Ammonium + N2-Succinyl-L-ornithine  (cytosol)
   Genes: g.24438.CDS.481

13. Spermidine acetyltransferase, EC 2.3.1.57
   Acetyl-CoA + Spermidine → N(1)-acetylspermidinium(2+) + Coenzyme A + proton  (cytosol)
   Genes: g.24438.CDS.797

14. Spermidine acetyltransferase (N8), EC 2.3.1.57, 2.6.1.29
   Acetyl-CoA + Spermidine → Coenzyme A + proton + N(8)-acetylspermidinium(2+)  (cytosol)
   Genes: g.24438.CDS.797